Transport, Outer Membrane in Pluralibacter gergoviae FB2
Subsystem of EMBL GEMs Pluralibacter gergoviae FB2, a genome-scale metabolic model of Pluralibacter gergoviae FB2. It holds 43 reactions and 27 genes.
The model file names no subsystems; reactions are grouped by the subsystem or pathway that their identifiers have in BiGG, VMH, KEGG or MetaCyc, so a group may be only a fragment of its pathway.

- 1,4-alpha-D-glucan [extracellular space] -> 1,4-alpha-D-glucan [periplasm]. 1,4-alpha-D-glucan transport via diffusion (extracellular to periplasm) irreversible (EC 2.4.1.161), encoded by A8H26_RS06080 [WP_043081660_1].
- 4-Hydroxybenzaldehyde [extracellular space] <-> 4-Hydroxybenzaldehyde [periplasm]. 4-hydroxybenzaldehyde transport via diffusion (extracellular to periplasm), encoded by A8H26_RS02615 [WP_043081024_1].
- 4-Hydroxybenzoate [extracellular space] <-> 4-Hydroxybenzoate [periplasm]. 4-Hydroxybenzoate transport (extracellular), encoded by A8H26_RS02615 [WP_043081024_1].
- Adenosine [extracellular space] <-> Adenosine [periplasm]. Adenosine transport via diffusion (extracellular to periplasm), encoded by tsx [WP_043085662_1].
- Arsenate [extracellular space] <-> Arsenate [periplasm]. Arsenate transporter (extracellular to periplasm), encoded by A8H26_RS02615 [WP_043081024_1].
- Butanol [extracellular space] <-> Butanol [periplasm]. Butanol transport via diffusion (extracellular to periplasm), encoded by A8H26_RS02615 [WP_043081024_1].
- Benzoate [extracellular space] <-> Benzoate [periplasm]. Benzoate transport via diffusion (extracellular to periplasm), encoded by A8H26_RS02615 [WP_043081024_1].
- Choline sulfate [extracellular space] <-> Choline sulfate [periplasm]. CHOLS LPAREN ex RPAREN, no gene assigned.
- Chloramphenicol [periplasm] + H+ [periplasm] -> H+ [cytosol] + Chloramphenicol [extracellular space]. Chloramphenicol transport via TolC system, encoded by (tolC [WP_043081950_1] and WP_043082008.1 and acrA [WP_043085568_1]) or (tolC [WP_043081950_1] and WP_043082591.1 and acrA [WP_043085568_1]) or (tolC [WP_043081950_1] and acrA [WP_043085568_1] and acrB [WP_043085571_1]) or (WP_043082591.1 and acrA [WP_043085568_1] and WP_080732683.1).
- Deoxyadenosine [extracellular space] <-> Deoxyadenosine [periplasm]. Deoxyadenosine transport via diffusion (extracellular to periplasm), encoded by tsx [WP_043085662_1].
- Deoxycytidine [extracellular space] <-> Deoxycytidine [periplasm]. Deoxycytidine transport via diffusion (extracellular to periplasm), encoded by tsx [WP_043085662_1].
- Dodecanoate (n-C12:0) [extracellular space] -> Dodecanoate (n-C12:0) [periplasm]. Fatty acid (dodecanoate) transport via facilitated irreversible diffusion (extracellular to periplasm), encoded by WP_043082643.1.
- Doxorubicin [periplasm] + H+ [periplasm] -> H+ [cytosol] + Doxorubicin [extracellular space]. Doxorubicin transport via TolC system, encoded by (tolC [WP_043081950_1] and WP_043082008.1 and acrA [WP_043085568_1]) or (tolC [WP_043081950_1] and WP_043082591.1 and acrA [WP_043085568_1]) or (tolC [WP_043081950_1] and acrA [WP_043085568_1] and acrB [WP_043085571_1]) or (WP_043082591.1 and acrA [WP_043085568_1] and WP_080732683.1).
- Deoxyuridine [extracellular space] <-> Deoxyuridine [periplasm]. Deoxyuridine transport via diffusion (extracellular to periplasm), encoded by tsx [WP_043085662_1].
- Ferric 2,3-dihydroxybenzoylserine [extracellular space] + H+ [periplasm] -> H+ [cytosol] + Ferric 2,3-dihydroxybenzoylserine [periplasm]. Ferric 2,3-dihydroxybenzoylserine transport via ton system (extracellular), encoded by (WP_043081301.1 and exbB [WP_043081975_1] and exbD [WP_043081976_1] and tonB [WP_043083545_1]) or (exbB [WP_043081975_1] and exbD [WP_043081976_1] and WP_043082846.1 and tonB [WP_043083545_1]).
- Fe-enterobactin [extracellular space] + H+ [periplasm] -> H+ [cytosol] + Fe-enterobactin [periplasm]. Fe-enterobactin transport via ton system (extracellular), encoded by exbB [WP_043081975_1] and exbD [WP_043081976_1] and tonB [WP_043083545_1] and WP_043085344.1.
- Ferroxamine [extracellular space] + H+ [periplasm] -> H+ [cytosol] + Ferroxamine [periplasm]. Ferroxamine transport via ton system (extracellular), encoded by (exbB [WP_043081975_1] and exbD [WP_043081976_1] and tonB [WP_043083545_1] and WP_043083619.1) or (exbB [WP_043081975_1] and exbD [WP_043081976_1] and tonB [WP_043083545_1] and WP_043085942.1) or (exbB [WP_043081975_1] and exbD [WP_043081976_1] and tonB [WP_043083545_1] and WP_052097900.1).
- Fusidic acid [periplasm] + H+ [periplasm] -> H+ [cytosol] + Fusidic acid [extracellular space]. Fusidic acid transport via TolC system, encoded by (tolC [WP_043081950_1] and WP_043082008.1 and acrA [WP_043085568_1]) or (tolC [WP_043081950_1] and WP_043082591.1 and acrA [WP_043085568_1]) or (tolC [WP_043081950_1] and acrA [WP_043085568_1] and acrB [WP_043085571_1]) or (WP_043082591.1 and acrA [WP_043085568_1] and WP_080732683.1).
- Guanine [extracellular space] <-> Guanine [periplasm]. Guanine transport via diffusion (extracellular to periplasm), encoded by A8H26_RS02615 [WP_043081024_1] or tsx [WP_043085662_1].
- Hexadecanoate (n-C16:0) [extracellular space] -> Hexadecanoate (n-C16:0) [periplasm]. Hexadecanoate transport via facilitated irreversible diffusion (extracellular to periplasm), encoded by WP_043082643.1.
- Hexadecenoate (n-C16:1) [extracellular space] -> Hexadecenoate (n-C16:1) [periplasm]. Hexadecenoate transport via facilitated irreversible diffusion (extracellular to periplasm), encoded by WP_043082643.1.
- 4-Hydroxyphenylacetate [extracellular space] <-> 4-Hydroxyphenylacetate [periplasm]. 4-hydroxyphenylacetate transport via diffusion (extracellular to periplasm), encoded by A8H26_RS22080 [WP_043082781_1] or A8H26_RS18115 [WP_043083711_1] or WP_043084769.1 or WP_043085706.1 or WP_043086604.1.
- Inosine [extracellular space] <-> Inosine [periplasm]. Inosine transport via diffusion (extracellular to periplasm), encoded by tsx [WP_043085662_1].
- Maltohexaose [extracellular space] -> Maltohexaose [periplasm]. Maltohexaose transport via diffusion (extracellular to periplasm) irreversible, encoded by A8H26_RS06080 [WP_043081660_1].
- Maltopentaose [extracellular space] -> Maltopentaose [periplasm]. MaltopentaoseMaltotriose transport via diffusion (extracellular to periplasm) irreversible, encoded by A8H26_RS06080 [WP_043081660_1].
- Maltose [extracellular space] -> Maltose [periplasm]. MaltoseMaltotriose transport via diffusion (extracellular to periplasm) irreversible, encoded by A8H26_RS06080 [WP_043081660_1].
- Maltotriose [extracellular space] -> Maltotriose [periplasm]. Maltotriose transport via diffusion (extracellular to periplasm) irreversible, encoded by A8H26_RS06080 [WP_043081660_1].
- Maltotetraose [extracellular space] -> Maltotetraose [periplasm]. MaltotetraoseMaltotriose transport via diffusion (extracellular to periplasm) irreversible, encoded by A8H26_RS06080 [WP_043081660_1].
- H+ [periplasm] + Minocycline [periplasm] -> H+ [cytosol] + Minocycline [extracellular space]. Minocycline transport via TolC system, encoded by (tolC [WP_043081950_1] and WP_043082008.1 and acrA [WP_043085568_1]) or (tolC [WP_043081950_1] and WP_043082591.1 and acrA [WP_043085568_1]) or (tolC [WP_043081950_1] and acrA [WP_043085568_1] and acrB [WP_043085571_1]) or (WP_043082591.1 and acrA [WP_043085568_1] and WP_080732683.1).
- Nitrogen [extracellular space] <-> Nitrogen [periplasm]. Nitrogen exchange, diffusion (extra-organism to periplasm), encoded by A8H26_RS02615 [WP_043081024_1].
- Octadecanoate (n-C18:0) [extracellular space] -> Octadecanoate (n-C18:0) [periplasm]. Octadecanoate transport via facilitated irreversible diffusion (extracellular to periplasm), encoded by WP_043082643.1.
- Octadecenoate (n-C18:1) [extracellular space] -> Octadecenoate (n-C18:1) [periplasm]. Octadecenoate (n-C18:1) transport via facilitated irreversible diffusion (extracellular to periplasm), encoded by WP_043082643.1.
- Oxalate [extracellular space] <-> Oxalate [periplasm]. Oxalate:Formate antiporter (extracellular to periplasm), encoded by A8H26_RS02615 [WP_043081024_1].
- H+ [periplasm] + Salmochelin-S4-Fe-III [extracellular space] -> H+ [cytosol] + Salmochelin-S4-Fe-III [periplasm]. Salmochelin S4 Fe III transport via ton system extracellular, encoded by (WP_043081453.1 and rbsD [WP_043081455_1] and WP_043082687.1 and WP_043085344.1) or (exbB [WP_043081975_1] and exbD [WP_043081976_1] and WP_043082846.1 and tonB [WP_043083545_1]) or (exbB [WP_043081975_1] and exbD [WP_043081976_1] and tonB [WP_043083545_1] and WP_043085344.1).
- Toluene [extracellular space] <-> Toluene [periplasm]. Toluene  outer membrane porin transport, encoded by A8H26_RS02615 [WP_043081024_1].
- Tetradecanoate (n-C14:0) [extracellular space] -> Tetradecanoate (n-C14:0) [periplasm]. Tetradecanoate transport via facilitated irreversible diffusion (extracellular to periplasm), encoded by WP_043082643.1.
- Tetradecenoate (n-C14:1) [extracellular space] -> Tetradecenoate (n-C14:1) [periplasm]. Tetradecenoate transport via facilitated irreversible diffusion (extracellular to periplasm), encoded by WP_043082643.1.
- H+ [periplasm] + Tetracycline [periplasm] -> H+ [cytosol] + Tetracycline [extracellular space]. Tetracycline transport via TolC system, encoded by (tolC [WP_043081950_1] and WP_043082008.1 and acrA [WP_043085568_1]) or (tolC [WP_043081950_1] and WP_043082591.1 and acrA [WP_043085568_1]) or (tolC [WP_043081950_1] and acrA [WP_043085568_1] and acrB [WP_043085571_1]) or (WP_043082591.1 and acrA [WP_043085568_1] and WP_080732683.1).
- Uridine [extracellular space] <-> Uridine [periplasm]. Uridine transport via diffusion (extracellular to periplasm), encoded by tsx [WP_043085662_1].
- Novobiocin [extracellular space] <-> Novobiocin [periplasm]. Novobiocin transport via diffusion (extracellular to periplasm), spontaneous (no gene).
- H+ [periplasm] + Novobiocin [periplasm] -> H+ [cytosol] + Novobiocin [extracellular space]. Novobiocin transport via TolC system, encoded by (tolC [WP_043081950_1] and WP_043082008.1 and acrA [WP_043085568_1]) or (tolC [WP_043081950_1] and WP_043082591.1 and acrA [WP_043085568_1]) or (tolC [WP_043081950_1] and acrA [WP_043085568_1] and acrB [WP_043085571_1]) or (WP_043082591.1 and acrA [WP_043085568_1] and WP_080732683.1).
- Rifampin [extracellular space] <-> Rifampin [periplasm]. Rifampin transport via diffusion (extracellular to periplasm), spontaneous (no gene).
- H+ [periplasm] + Rifampin [periplasm] -> H+ [cytosol] + Rifampin [extracellular space]. Rifampin transport via TolC system, encoded by (tolC [WP_043081950_1] and WP_043082008.1 and acrA [WP_043085568_1]) or (tolC [WP_043081950_1] and WP_043082591.1 and acrA [WP_043085568_1]) or (tolC [WP_043081950_1] and acrA [WP_043085568_1] and acrB [WP_043085571_1]) or (WP_043082591.1 and acrA [WP_043085568_1] and WP_080732683.1).